# Coenzyme metabolism > iron-sulfur cluster assembly machinery > plastidial SUF system > transfer phase

Organism: Brassica oleracea
Source: MapMan bin assignment (PLAZA 5.0)

Coenzyme metabolism > iron-sulfur cluster assembly machinery > plastidial SUF system > transfer phase > scaffold protein (SUF-A) (3):
- BolC5t29625H
- BolC5t29624H
- BolC8t49009H

Coenzyme metabolism > iron-sulfur cluster assembly machinery > plastidial SUF system > transfer phase > scaffold protein (NFU1/2/3) (4):
BolC1t02071H, BolC9t56717H, BolC3t15650H, BolC3t16108H

Coenzyme metabolism > iron-sulfur cluster assembly machinery > plastidial SUF system > transfer phase > scaffold protein (HCF101) (1):
BolC7t46122H

Coenzyme metabolism > iron-sulfur cluster assembly machinery > plastidial SUF system > transfer phase > assembly factor (IBA57) (1):
BolC1t03726H

Coenzyme metabolism > iron-sulfur cluster assembly machinery > plastidial SUF system > transfer phase > redox-dependent regulator (BolA4) (2):
BolC9t58798H, BolC3t13470H

Coenzyme metabolism > iron-sulfur cluster assembly machinery > plastidial SUF system > transfer phase > redox-dependent regulator (BolA2) (2):
BolC9t53907H BolC9t59531H

Identifier: 7.11.1.2
Parent bin: Coenzyme metabolism > iron-sulfur cluster assembly machinery > plastidial SUF system
Child terms with annotated genes: Coenzyme metabolism > iron-sulfur cluster assembly machinery > plastidial SUF system > transfer phase > scaffold protein (SUF-A) (3); Coenzyme metabolism > iron-sulfur cluster assembly machinery > plastidial SUF system > transfer phase > scaffold protein (NFU1/2/3) (4); Coenzyme metabolism > iron-sulfur cluster assembly machinery > plastidial SUF system > transfer phase > scaffold protein (HCF101) (1); Coenzyme metabolism > iron-sulfur cluster assembly machinery > plastidial SUF system > transfer phase > assembly factor (IBA57) (1); Coenzyme metabolism > iron-sulfur cluster assembly machinery > plastidial SUF system > transfer phase > redox-dependent regulator (BolA4) (2); Coenzyme metabolism > iron-sulfur cluster assembly machinery > plastidial SUF system > transfer phase > redox-dependent regulator (BolA2) (2)
